Corynebacterium pseudotuberculosis CAPMI03

Carbohydrate-active enzymes of this genome, by CAZy family (locus or protein name [GenBank protein]).
Taxonomy ID: 1719
Lineage: cellular organisms; Bacteria; Bacillati; Actinomycetota; Actinomycetes; Mycobacteriales; Corynebacteriaceae; Corynebacterium
Glycoside Hydrolases (GH) in 18 proteins; GlycosylTransferases (GT) in 27 proteins; Carbohydrate Esterases (CE) in 5 proteins; Carbohydrate-Binding Modules (CBM) in 3 proteins

GH3 (1): CpCAPMI03_00709 (NagA) [QBB94915.1]
GH13 (2): CpCAPMI03_01848 (GlgE) [QBB95989.1]; CpCAPMI03_00053 (MalL) [QBB94291.1]
GH15 (1): CpCAPMI03_02142 [QBB96272.1]
GH18 (1): CpCAPMI03_00751 [QBB94954.1]
GH25 (1): CpCAPMI03_00073 [QBB94311.1]
GH32 (1): CpCAPMI03_01923 (ScrB) [QBB96062.1]
GH33 (1): neuraminidase (NanH) [QBB94630.1]
GH76 (1): CpCAPMI03_00786 [QBB94987.1]
GH77 (1): CpCAPMI03_01135 (MalQ) [QBB95309.1]
GH183 (1): CpCAPMI03_00210 [QBB94439.1]
GHnc (4): CpCAPMI03_01999 (LpqU) [QBB96137.1]; CpCAPMI03_02033 (RpfB) [QBB96169.1]; CpCAPMI03_02123 (RpfA) [QBB96257.1]; CpCAPMI03_02102 [QBB96237.1]
GT2 (4): CpCAPMI03_00119 (Glft1) [QBB94357.1]; CpCAPMI03_00527 (WbbL) [QBB94740.1]; CpCAPMI03_01676 (Ppm1) [QBB95827.1]; CpCAPMI03_00681 (Glft2) [QBB94887.1]
GT4 (6): CpCAPMI03_01504 (PimA) [QBB95656.1]; CpCAPMI03_00276 (MshA) [QBB94502.1]; CpCAPMI03_01921 (GlgA) [QBB96060.1]; CpCAPMI03_00703 [QBB94909.1]; CpCAPMI03_00318 (fragment) [QBB94544.1]; CpCAPMI03_01260 (PimB) [QBB95423.1]
GT20 (1): CpCAPMI03_00898 (OtsA) [QBB95096.1]
GT28 (1): CpCAPMI03_01284 (MurG) [QBB95447.1]
GT35 (1): CpCAPMI03_01333 (GlgP) [QBB95496.1]
GT39 (1): CpCAPMI03_02041 [QBB96177.1]
GT51 (2): CpCAPMI03_00218 (Pbpb1) [QBB94445.1]; CpCAPMI03_02151 (Pbp1A) [QBB96281.1]
GT53 (1): CpCAPMI03_00110 (EmbC) [QBB94348.1]
GT81 (1): CpCAPMI03_01927 [QBB96066.1]
GT85 (1): CpCAPMI03_00111 (AftA) [QBB94349.1]
GT87 (3): CpCAPMI03_00831 [QBB95030.1]; CpCAPMI03_00635 [QBB94842.1]; CpCAPMI03_00687 [QBB94893.1]
GT89 (1): CpCAPMI03_00685 [QBB94891.1]
GT119 (2): CpCAPMI03_01283 (Ftsw1) [QBB95446.1]; CpCAPMI03_00040 (FtsW) [QBB94279.1]
GTnc (2): CpCAPMI03_00184 [QBB94413.1]; CpCAPMI03_01489 [QBB95646.1]
CE1 (2): CpCAPMI03_00686 (CmtB) [QBB94892.1]; CpCAPMI03_00688 (CmtC) [QBB94894.1]
CE9 (1): CpCAPMI03_02176 (Naga1) [QBB96305.1]
CE14 (2): CpCAPMI03_01940 (MshB) [QBB96079.1]; CpCAPMI03_01986 (McA) [QBB96125.1]
CBM48+GH13 (3): CpCAPMI03_02009 (PulA) [QBB96146.1]; CpCAPMI03_01312 (Glgx2) [QBB95475.1]; CpCAPMI03_01849 (GlgB) [QBB95990.1]